A KEGG organism pathway
Organism: Candidatus Methanomassiliicoccus intestinalis Issoire-Mx1 (Prokaryotes > Archaea > Thermoplasmatota > Methanomassiliicoccus)
The steps and any description are KEGG's general ones. This genome's genes are matched to them by orthology.

Reactions:
  D-Glutamine => D-Glutamate. D-Glutamine + H2O <=> D-Glutamate + Ammonia (R01579, EC 3.5.1.2). Catalysed by phosphoribosylformylglycinamidine synthase subunit PurQ / glutaminase: MMINT_18470.
  LL-2,6-Diaminoheptanedioate <=> meso-2,6-Diaminoheptanedioate (R02735, EC 5.1.1.7). Catalysed by diaminopimelate epimerase: MMINT_02350.
  meso-2,6-Diaminoheptanedioate => L-Lysine. meso-2,6-Diaminoheptanedioate <=> L-Lysine + CO2 (R00451, EC 4.1.1.20). Catalysed by diaminopimelate decarboxylase: MMINT_02360.

Name of this pathway: D-Amino acid metabolism - Candidatus Methanomassiliicoccus intestinalis Issoire-Mx1
KEGG pathway mer00470
Class: Metabolism > Metabolism of other amino acids
